One subsystem of EMBL GEMs Algoriphagus terrigena DSM 22685, a genome-scale metabolic model of Algoriphagus terrigena DSM 22685: 4 reactions and 3 genes.
The model file names no subsystems; reactions are grouped by the subsystem or pathway that their identifiers have in BiGG, VMH, KEGG or MetaCyc, so a group may be only a fragment of its pathway.

1. L-alanine dehydrogenase, EC 1.4.1.1
   L-Alanine + H2O + NAD+ → H+ + NADH + Ammonium + Pyruvate  (cytosol)
   Genes: WP_026968265.1

2. PUTA3, EC 1.2.1.88
   L-Glutamate 5-semialdehyde + H2O + NAD+ → L-Glutamate + 2 H+ + NADH  (cytosol)
   Genes: WP_026968509.1

3. Ornithine transacetylase, EC 2.3.1.35
   N2-Acetyl-L-ornithine + L-Glutamate ⇌ N-Acetyl-L-glutamate + Ornithine  (cytosol)
   Genes: WP_026967297.1

4. Phosphoserine:homoserine phosphotransferase
   L-Homoserine + O-Phospho-L-serine → O-Phospho-L-homoserine + L-Serine  (cytosol)

Subsystem: Amino Acid Metabolism